Pathway: Cysteine and methionine metabolism - Spirosoma montaniterrae
KEGG pathway smon00270
Organism: Spirosoma montaniterrae (Prokaryotes > Bacteria > Bacteroidota > Spirosoma)
The steps and any description are KEGG's general ones. This genome's genes are matched to them by orthology.
Class: Metabolism > Amino acid metabolism

Cysteine and methionine are sulfur-containing amino acids. Cysteine is synthesized from serine through different pathways in different organism groups. In bacteria and plants, cysteine is converted from serine (via acetylserine) by transfer of hydrogen sulfide. In animals, methionine-derived homocysteine is used as sulfur source and its condensation product with serine (cystathionine) is converted to cysteine. Cysteine is metabolized to pyruvate in multiple routes. Methionine is an essential amino acid, which animals cannot synthesize. In bacteria and plants, methionine is synthesized from aspartate. S-Adenosylmethionine (SAM), synthesized from methionine and ATP, is a methyl group donor in many important transfer reactions including DNA methylation for regulation of gene expression. SAM may also be used to regenerate methionine in the methionine salvage pathway.

## Methionine degradation (module M00035, complete in this genome)
(1) L-Methionine => S-Adenosyl-L-methionine. Orthophosphate + Diphosphate + S-Adenosyl-L-methionine <=> ATP + L-Methionine + H2O (R00177, EC 2.5.1.6). Catalysed by S-adenosylmethionine synthetase: AWR27_00380.
(2) S-Adenosyl-L-methionine => S-Adenosyl-L-homocysteine. S-Adenosyl-L-methionine + DNA cytosine <=> S-Adenosyl-L-homocysteine + 5-Methylcytosine in DNA (R04858, EC 2.1.1.37). Catalysed by DNA (cytosine-5)-methyltransferase 1: AWR27_10460.
(3) S-Adenosyl-L-homocysteine => L-Homocysteine. S-Adenosyl-L-homocysteine + H2O <=> Adenosine + L-Homocysteine (R00192, EC 3.13.2.1). Catalysed by adenosylhomocysteinase: AWR27_16575.
(4) L-Serine + L-Homocysteine => L-Cystathionine. L-Serine + L-Homocysteine <=> L-Cystathionine + H2O (R01290, EC 4.2.1.22). Catalysed by cystathionine beta-synthase: AWR27_22310.

## Methionine biosynthesis, aspartate => homoserine => methionine (module M00017, partly present)
(1) L-Aspartate => 4-Phospho-L-aspartate. ATP + L-Aspartate <=> ADP + 4-Phospho-L-aspartate (R00480, EC 2.7.2.4). Catalysed by aspartate kinase: AWR27_20955, AWR27_21905; bifunctional aspartokinase / homoserine dehydrogenase 1: AWR27_24580.
(2) 4-Phospho-L-aspartate => L-Aspartate 4-semialdehyde. L-Aspartate 4-semialdehyde + Orthophosphate + NADP+ <=> 4-Phospho-L-aspartate + NADPH + H+ (R02291, EC 1.2.1.11). Catalysed by aspartate-semialdehyde dehydrogenase: AWR27_17420.
(3) L-Aspartate 4-semialdehyde <=> L-Homoserine. L-Homoserine + NAD+ <=> L-Aspartate 4-semialdehyde + NADH + H+ (R01773, EC 1.1.1.3). Catalysed by bifunctional aspartokinase / homoserine dehydrogenase 1: AWR27_24580. Alternatively: L-Homoserine + NADP+ <=> L-Aspartate 4-semialdehyde + NADPH + H+ (R01775, EC 1.1.1.3). Catalysed by bifunctional aspartokinase / homoserine dehydrogenase 1: AWR27_24580.
(4) L-Homoserine <=> O-Succinyl-L-homoserine. Succinyl-CoA + L-Homoserine <=> CoA + O-Succinyl-L-homoserine (R01777, EC 2.3.1.46). Catalysed by homoserine O-acetyltransferase/O-succinyltransferase: AWR27_01925.
(5) O-Succinyl-L-homoserine => L-Cystathionine. O-Succinyl-L-homoserine + L-Cysteine <=> L-Cystathionine + Succinate (R03260, EC 2.5.1.48). Catalysed by cystathionine gamma-synthase: AWR27_10570.
(6) From the product of step 3: L-Homoserine => O-Phospho-L-homoserine. ATP + L-Homoserine <=> ADP + O-Phospho-L-homoserine (R01771, EC 2.7.1.39). Catalysed by homoserine kinase: AWR27_17965.
(7) O-Phospho-L-homoserine => L-Cystathionine. Reaction R13363. No gene is listed for this step.
(8) L-Cystathionine => L-Homocysteine. Reaction R01286. No gene is listed for this step.
(9) L-Homocysteine => L-Methionine. 5-Methyltetrahydropteroyltri-L-glutamate + L-Homocysteine <=> Tetrahydropteroyltri-L-glutamate + L-Methionine (R04405, EC 2.1.1.14). Catalysed by 5-methyltetrahydropteroyltriglutamate--homocysteine methyltransferase: AWR27_19160.

## Further reactions
  S-Adenosylmethioninamine => 5'-Methylthioadenosine. S-Adenosylmethioninamine + Putrescine <=> 5'-Methylthioadenosine + Spermidine (R01920, EC 2.5.1.16). Catalysed by spermidine synthase: AWR27_05280.
  5'-Methylthioadenosine => 5-Methylthio-D-ribose. 5'-Methylthioadenosine + H2O <=> Adenine + 5-Methylthio-D-ribose (R01401, EC 3.2.2.9). Catalysed by adenosylhomocysteine nucleosidase: AWR27_12750.
  5-Methylthio-D-ribose => S-Methyl-5-thio-D-ribose 1-phosphate. ATP + 5-Methylthio-D-ribose <=> ADP + S-Methyl-5-thio-D-ribose 1-phosphate (R04143, EC 2.7.1.100). Catalysed by 5-methylthioribose kinase: AWR27_22245.
  5'-Methylthioadenosine => S-Methyl-5-thio-D-ribose 1-phosphate. 5'-Methylthioadenosine + Orthophosphate <=> Adenine + S-Methyl-5-thio-D-ribose 1-phosphate (R01402, EC 2.4.2.28). Catalysed by purine-nucleoside/S-methyl-5'-thioadenosine phosphorylase / adenosine deaminase: AWR27_03490.
  S-Adenosyl-L-homocysteine => S-Ribosyl-L-homocysteine. S-Adenosyl-L-homocysteine + H2O <=> S-Ribosyl-L-homocysteine + Adenine (R00194, EC 3.2.2.9). Catalysed by adenosylhomocysteine nucleosidase: AWR27_12750.
  L-Cystathionine <=> L-Cysteine. L-Cystathionine + H2O <=> L-Cysteine + Ammonia + 2-Oxobutanoate (R01001, EC 4.4.1.1). Catalysed by cystathionine gamma-lyase: AWR27_21875.
  L-Serine <=> O-Acetyl-L-serine. L-Serine + Acetyl-CoA <=> O-Acetyl-L-serine + CoA (R00586, EC 2.3.1.30). Catalysed by serine O-acetyltransferase: AWR27_09295.
  Methanethiol => L-Methionine. O-Acetyl-L-homoserine + Methanethiol <=> L-Methionine + Acetate (R00651, EC 2.5.1.49). Catalysed by O-acetylhomoserine (thiol)-lyase: AWR27_01920.
  L-Homoserine => O-Acetyl-L-homoserine. Acetyl-CoA + L-Homoserine <=> CoA + O-Acetyl-L-homoserine (R01776, EC 2.3.1.31). Catalysed by homoserine O-acetyltransferase/O-succinyltransferase: AWR27_01925.
  O-Acetyl-L-homoserine => L-Homocysteine. O-Acetyl-L-homoserine + Hydrogen sulfide <=> L-Homocysteine + Acetate (R01287, EC 2.5.1.49). Catalysed by O-acetylhomoserine (thiol)-lyase: AWR27_01920.
  O-Acetyl-L-homoserine => L-Homocysteine. O-Acetyl-L-homoserine + Thiosulfate + Thioredoxin + H+ <=> L-Homocysteine + Sulfite + Thioredoxin disulfide + Acetate (R02026). Catalysed by cystathionine gamma-synthase: AWR27_10570; O-acetylhomoserine (thiol)-lyase: AWR27_01920.
  O-Acetyl-L-homoserine => L-Cystathionine. O-Acetyl-L-homoserine + L-Cysteine <=> L-Cystathionine + Acetate (R03217, EC 2.5.1.48). Catalysed by cystathionine gamma-synthase: AWR27_10570.
  O-Succinyl-L-homoserine => 2-Oxobutanoate. O-Succinyl-L-homoserine + H2O <=> 2-Oxobutanoate + Succinate + Ammonia (R00999, EC 2.5.1.48). Catalysed by cystathionine gamma-synthase: AWR27_10570.
  O-Succinyl-L-homoserine => L-Homocysteine. O-Succinyl-L-homoserine + Hydrogen sulfide <=> L-Homocysteine + Succinate (R01288, EC 2.5.1.48, 2.5.1.-). Catalysed by cystathionine gamma-synthase: AWR27_10570; O-succinylhomoserine sulfhydrylase: AWR27_05220.
  L-Cysteine <=> Pyruvate. L-Cysteine + H2O <=> Hydrogen sulfide + Pyruvate + Ammonia (R00782, EC 4.4.1.1). Catalysed by cystathionine gamma-lyase: AWR27_21875.
  3-Sulfino-L-alanine => 3-Sulfinylpyruvate. 3-Sulfino-L-alanine + 2-Oxoglutarate <=> 3-Sulfinylpyruvate + L-Glutamate (R02619, EC 2.6.1.1). Catalysed by aspartate aminotransferase: AWR27_19345.
  L-Cysteine <=> Mercaptopyruvate. L-Cysteine + 2-Oxoglutarate <=> Mercaptopyruvate + Glutamate (R00896, EC 2.6.1.1). Catalysed by aspartate aminotransferase: AWR27_19345.
  L-Cysteate <=> 3-Sulfopyruvate. L-Cysteate + 2-Oxoglutarate <=> 3-Sulfopyruvate + L-Glutamate (R02433, EC 2.6.1.1). Catalysed by aspartate aminotransferase: AWR27_19345.
  L-Cystine => Thiocysteine. L-Cystine + H2O <=> Pyruvate + Ammonia + Thiocysteine (R02408, EC 4.4.1.1). Catalysed by cystathionine gamma-lyase: AWR27_21875.
  L-Serine => Dehydroalanine. L-Serine <=> Dehydroalanine + H2O (R00590, EC 4.3.1.17). Catalysed by L-serine dehydratase: AWR27_09040.
  O-Phospho-L-serine <=> 3-Phosphonooxypyruvate. O-Phospho-L-serine + 2-Oxoglutarate <=> 3-Phosphonooxypyruvate + L-Glutamate (R04173, EC 2.6.1.52). Catalysed by phosphoserine aminotransferase: AWR27_05025, AWR27_14575.
  3-Phosphonooxypyruvate <=> 3-Phospho-D-glycerate. 3-Phospho-D-glycerate + NAD+ <=> 3-Phosphonooxypyruvate + NADH + H+ (R01513, EC 1.1.1.95). Catalysed by D-3-phosphoglycerate dehydrogenase / 2-oxoglutarate reductase: AWR27_11510, AWR27_14570.
  O-Acetyl-L-serine => S-Sulfo-L-cysteine. O-Acetyl-L-serine + Thiosulfate <=> S-Sulfo-L-cysteine + Acetate (R03132, EC 2.5.1.144). Catalysed by S-sulfo-L-cysteine synthase (O-acetyl-L-serine-dependent): cysM (AWR27_22455).
  L-Methionine S-oxide => L-Methionine. L-Methionine + Thioredoxin disulfide + H2O <=> L-Methionine S-oxide + Thioredoxin (R02025, EC 1.8.4.14). Catalysed by L-methionine (R)-S-oxide reductase: AWR27_17345.
  (2R)-3-Sulfolactate <=> 3-Sulfopyruvate. (2R)-3-Sulfolactate + NAD+ <=> 3-Sulfopyruvate + NADH + H+ (R07136, EC 1.1.1.37). Catalysed by malate dehydrogenase: AWR27_24675.

## Compounds on the reference map, across all species
S-Adenosyl-L-methionine; S-Adenosyl-L-homocysteine; Pyruvate; L-Alanine; L-Aspartate; Glutathione; Sulfate; L-Serine; L-Methionine; Sulfite; L-Cysteine; 2-Oxobutanoate; L-Homocysteine; 5'-Methylthioadenosine; 3-Phospho-D-glycerate; L-Homoserine; Hydrogen sulfide; Methanethiol; L-Aspartate 4-semialdehyde; L-Cystine; L-Cysteate; 3-Sulfino-L-alanine; D-Cysteine; Mercaptopyruvate; O-Acetyl-L-serine; O-Phospho-L-serine; O-Acetyl-L-homoserine; O-Phospho-L-homoserine; O-Succinyl-L-homoserine; S-Adenosylmethioninamine; 4-Methylthio-2-oxobutanoic acid; 1-Aminocyclopropane-1-carboxylate; L-Homocystine; Thiocysteine; Dehydroalanine; L-Cystathionine; (S)-2-Aminobutanoate; L-Methionine S-oxide; 4-Phospho-L-aspartate; 5-Methylthio-D-ribose; N-Formylmethionine; 3-Phosphonooxypyruvate; S-Inosyl-L-homocysteine; S-Ribosyl-L-homocysteine; S-Methyl-5-thio-D-ribose 1-phosphate; S-Methyl-5-thio-D-ribulose 1-phosphate; Nicotianamine; Aminoacyl-L-methionine; S-Glutathionyl-L-cysteine; 3-Sulfinylpyruvate; 3-Sulfopyruvate; 3-Mercaptolactate; S-Sulfo-L-cysteine; Ethylene; 3-(Methylthio)propanoate; Sulfur dioxide; 1-Deoxy-D-xylulose 5-phosphate; HSO3-; (S)-3-Sulfolactate; (2R)-3-Sulfolactate; 1,2-Dihydroxy-5-(methylthio)pent-1-en-3-one; 2,3-Diketo-5-methylthiopentyl-1-phosphate; 2-Hydroxy-3-keto-5-methylthiopentenyl-1-phosphate; N-Acyl-L-homoserine lactone; 5'-S-Methyl-5'-thioinosine; gamma-L-Glutamyl-L-2-aminobutyrate; Ophthalmate; S-Methyl-1-thio-D-xylulose 5-phosphate

## Modules complete in this genome
  Methionine degradation (M00035)
  Cysteine biosynthesis, homocysteine + serine => cysteine (M00338)

## Related pathways
  Glycolysis / Gluconeogenesis; Alanine, aspartate and glutamate metabolism; Glycine, serine and threonine metabolism; Valine, leucine and isoleucine biosynthesis; Taurine and hypotaurine metabolism; Glutathione metabolism; Pyruvate metabolism; Propanoate metabolism; Pantothenate and CoA biosynthesis; Terpenoid backbone biosynthesis; Sulfur metabolism
